EMBL GEMs Paenibacillus tianmuensis CGMCC 1 8946: Lipids
Organism: Paenibacillus tianmuensis CGMCC 1 8946
7 reactions and 14 genes.
The model file names no subsystems; reactions are grouped by the subsystem or pathway that their identifiers have in BiGG, VMH, KEGG or MetaCyc, so a group may be only a fragment of its pathway.

1. Acetyl CoA C acyltransferase  decanoyl CoA (ACACT5r_1), EC 2.3.1.16
   Acetyl-CoA + Decanoyl CoA <=> 3-Oxododecanoyl-CoA + CoA  (cytosol)
   Genes: WP_090667230.1

2. Acetyl CoA C acyltransferase  dodecanoyl CoA (ACACT6r_1)
   Acetyl-CoA + Dodecanoyl CoA n C120CoA <=> 3-Oxotetradecanoyl-CoA + CoA  (cytosol)
   Genes: WP_090667230.1

3. Acyl CoA dehydrogenase  2 methylbutnoyl CoA (ACOAD20), EC 1.3.99.2
   O2 + 2 2-Methylbutanoyl-CoA => 2 H2O + 2 Trans-2-Methylbut-2-enoyl-CoA  (cytosol)
   Genes: WP_090667227.1 or WP_090675351.1

4. Acyl CoA dehydrogenase  decanoyl CoA (ACOAD4_1), EC 1.1.1, 1.3.99.3
   NAD+ + Decanoyl CoA <=> Trans-Dec-2-enoyl-CoA + H+ + NADH  (cytosol)
   Genes: WP_090670271.1

5. Acyl CoA dehydrogenase  dodecanoyl CoA (ACOAD5_1)
   NAD+ + Dodecanoyl CoA n C120CoA <=> H+ + NADH + Trans Dodec 2 enoyl CoA  (cytosol)
   Genes: WP_090670271.1

6. 3 hydroxyacyl CoA dehydrogenase (HACOADr)
   NAD+ + 3-Hydroxy-2-methylpropanoate => H+ + NADH + S Methylmalonate semialdehyde  (cytosol)
   Genes: WP_090667233.1

7. B-ketoacyl synthetase (n-C14:0) (KAS2), EC 2.3.1.41
   Acetyl-CoA + 17 H+ + 6 Malonyl-CoA + 12 NADPH => 6 CO2 + 7 CoA + 5 H2O + 12 NADP+ + Tetradecanoate (n-C14:0)  (cytosol)
   Genes: (WP_090675022.1 and WP_090675028.1) or (WP_090666261.1 and WP_090666271.1 and WP_090675022.1 and WP_090675025.1 and WP_090675027.1 and WP_090675028.1) or (WP_090671290.1 and WP_090672311.1 and WP_090674696.1 and WP_090675022.1 and WP_090675025.1 and WP_090675027.1)